Organism: Sus scrofa

Inferred computationally, by protein orthology, from the curated human pathway; names of forms and residue numbers follow that pathway's proteins.

Steps, following the curated links (steps without a link are placed after those that make their inputs):

Step 1: Prorenin Bound to Renin Receptor Hydrolyzes Angiotensinogen to Yield Angiotensin I
Reaction: H2O + AGT => AGT(25-34)
Location: extracellular region
Enzyme or catalyst: Prorenin-Prorenin Receptor [plasma membrane], aspartic-type endopeptidase activity (active unit: REN(24-406)) (EC 3.4.23.-)
Inhibited by: aliskiren
Where:
  Prorenin-Prorenin Receptor = complex of ATP6AP2, REN(24-406)
  aliskiren = aliskiren [Guide to Pharmacology:4812]
References, PMID: 12045255, 12927775, 22193701
Leads to: step 11, step 14, step 4, step 7, step 5, step 6, step 10

Step 2: Renin Bound to Renin Receptor Hydrolyzes Angiotensinogen to Yield Angiotensin I
Reaction: H2O + AGT => AGT(25-34)
Location: extracellular region
Enzyme or catalyst: Renin:Prorenin Receptor [plasma membrane], aspartic-type endopeptidase activity (active unit: REN) (EC 3.4.23.-)
Activated by: Renin:Prorenin Receptor [plasma membrane]
Inhibited by: aliskiren
Where:
  Renin:Prorenin Receptor = complex of ATP6AP2, Renin
  Renin = any of REN, CTSD(65-412)
References, PMID: 12045255, 12927775, 22193701
Leads to: step 11, step 14, step 4, step 7, step 5, step 6, step 10

Step 3: Renin Hydrolyzes Angiotensinogen to Yield Angiotensin I
Reaction: H2O + AGT => AGT(25-34)
Location: extracellular region
Enzyme or catalyst: Renin, aspartic-type endopeptidase activity (EC 3.4.23.-)
Inhibited by: aliskiren
References, PMID: 20380117, 12045255, 4330891, 12927775, 22193701, 4360430, 4289389, 4322712
Leads to: step 11, step 14, step 4, step 7, step 5, step 6, step 10

Step 4: Cathepsin Z (Cathepsin X) Hydrolyzes Angiotensin I to Yield Angiotensin II
Reaction: H2O + AGT(25-34) => AGT(25-32)
Location: extracellular region
Enzyme or catalyst: CTSZ [plasma membrane], cysteine-type peptidase activity (EC 3.4)
References, PMID: 19800993
Leads to: step 13, step 12

Step 5: Chymase Hydrolyzes Angiotensin I to Yield Angiotensin II
Reaction: H2O + AGT(25-34) => AGT(25-32)
Location: extracellular region
Enzyme or catalyst: I3LDA9, serine-type peptidase activity
References, PMID: 6807977, 2266130, 10899625, 11502696
Leads to: step 13, step 12

Step 6: Angiotensin-converting Enzyme Hydrolyzes Angiotensin I to Yield Angiotensin II
Reaction: H2O + AGT(25-34) => AGT(25-32)
Location: extracellular region
Enzyme or catalyst: ACE(30-1306):Zn2+ [plasma membrane], metallodipeptidase activity
Activated by: Cl-
Where:
  ACE(30-1306):Zn2+ = complex of Zn2+, ACE(30-1306)
References, PMID: 2558510, 3017438, 10536878, 6269175, 1851160, 6270633, 1668266, 2846041, 12540854, 1848554
Leads to: step 13, step 12
Leads on, in another pathway, to: AGT(25-32) binds to AGTR2; AGT(25-32) binds to AGTR1

Step 7: ACE2(18-805):Zn2+ Hydrolyzes Angiotensin I to Yield Angiotensin-(1-9)
Reaction: H2O + AGT(25-34) => AGT(25-33)
Location: extracellular region
Enzyme or catalyst: ACE2(18-805):Zn2+ dimer [plasma membrane], metallocarboxypeptidase activity (EC 3.4.17.-)
Where:
  ACE2(18-805):Zn2+ dimer = complex of 2 ACE2(18-805):Zn2+
  ACE2(18-805):Zn2+ = complex of Zn2+, ACE2(18-805)
References, PMID: 15283675, 10924499, 11815627, 10969042
Leads to: step 8, step 9

Step 8: Neprilysin hydrolyzes Angiotensin-(1-9) to Angiotensin-(1-7)
Reaction: H2O + AGT(25-33) => AGT(25-31)
Location: extracellular region
Enzyme or catalyst: MME:Zn2+ [plasma membrane], metallopeptidase activity
Where:
  MME:Zn2+ = complex of Zn2+, MME
References, PMID: 15283675, 14747736, 17704566

Step 9: ACE:Zn2+ hydrolyzes AGT(25-33) (Angiotensin-(1-9)) to AGT(25-31) (Angiotensin-(1-7))
Reaction: H2O + AGT(25-33) => AGT(25-31)
Location: extracellular region
Enzyme or catalyst: ACE(30-1306):Zn2+ [plasma membrane], metallodipeptidase activity
References, PMID: 15283675

Step 10: Secreted Angiotensin-converting Enzyme Hydrolyzes Angiotensin I to Yield Angiotensin II
Reaction: H2O + AGT(25-34) => AGT(25-32)
Location: extracellular region
Enzyme or catalyst: ACE(30-1232):Zn2+, metallodipeptidase activity
Activated by: Cl-
Inhibited by: ACEIs:ACE(30-1232)
Where:
  ACE(30-1232):Zn2+ = complex of Zn2+, ACE(30-1232)
  ACEIs:ACE(30-1232) = complex of ACE(30-1232), ACEIs
  ACEIs = any of benazeprilat, captopril, cilazaprilat, enalaprilat (anhydrous), fosinoprilat, imidaprilat, lisinopril, perindoprilat, quinaprilat, ramiprilat, spiraprilat, trandolaprilat, zofenoprilat, delapril diacid, moexiprilat, temocaprilat
  benazeprilat = benazeprilat [Guide to Pharmacology:6375]
  captopril = captopril [Guide to Pharmacology:5158]
  cilazaprilat = cilazaprilat [Guide to Pharmacology:6461]
  enalaprilat (anhydrous) = enalaprilat [Guide to Pharmacology:6332]
  fosinoprilat = fosinoprilat [Guide to Pharmacology:6457]
  imidaprilat = imidaprilat [Guide to Pharmacology:6378]
  lisinopril = lisinopril [Guide to Pharmacology:6360]
  perindoprilat = perindoprilat [Guide to Pharmacology:6373]
  quinaprilat = quinaprilat [Guide to Pharmacology:6352]
  ramiprilat = ramiprilat [Guide to Pharmacology:6344]
  spiraprilat = spiraprilat [Guide to Pharmacology:6576]
  trandolaprilat = trandolaprilat [Guide to Pharmacology:6455]
  zofenoprilat = zofenoprilat [Guide to Pharmacology:6463]
  delapril diacid = Delapril diacid [PubChem Compound:5488746]
  moexiprilat = moexiprilat [Guide to Pharmacology:6572]
  temocaprilat = Temocaprilat [PubChem Compound:443151]
References, PMID: 2558510, 3017438, 10536878, 6269175, 1851160, 6270633, 12540854, 1848554
Leads to: step 13, step 12
Leads on, in another pathway, to: AGT(25-32) binds to AGTR2; AGT(25-32) binds to AGTR1

Step 11: Cathepsin G Hydrolyzes Angiotensin I to Yield Angiotensin II
Reaction: H2O + AGT(25-34) => AGT(25-32)
Location: extracellular region
Enzyme or catalyst: Cathepsin G [plasma membrane], serine-type endopeptidase activity (EC 3.4.21.-)
Where:
  Cathepsin G = any of Homologues of CTSG, GZMH
  Homologues of CTSG = any of LOC100154047, I3LP35
References, PMID: 20889553, 6807977, 9570564
Leads to: step 13, step 12

Step 12: ACE2(18-805):Zn2+ Hydrolyzes Angiotensin II to Yield Angiotensin-(1-7)
Reaction: AGT(25-32) + H2O => AGT(25-31)
Location: extracellular region
Enzyme or catalyst: ACE2(18-805):Zn2+ dimer [plasma membrane], metallocarboxypeptidase activity (EC 3.4.17.-)
References, PMID: 15283675, 11815627

Step 13: ENPEP:zn2+ Hydrolyzes Angiotensin II to Yield Angiotensin III
Reaction: AGT(25-32) + H2O => AGT(26-32)
Location: extracellular region
Enzyme or catalyst: ENPEP:Zn2+ dimer [plasma membrane], metallopeptidase activity
Where:
  ENPEP:Zn2+ dimer = complex of 2 ENPEP:Zn2+
  ENPEP:Zn2+ = complex of Zn2+, Homologues of ENPEP
  Homologues of ENPEP = any of ENPEP
References, PMID: 16790432

Step 14: Neprilysin hydrolyzes Angiotensin-(1-10) to Angiotensin-(1-7)
Reaction: H2O + AGT(25-34) => AGT(25-31)
Location: extracellular region
Enzyme or catalyst: MME:Zn2+ [plasma membrane], metallopeptidase activity
References, PMID: 15283675, 17704566, 14747736

Step 15: ACEIs bind ACE
Reaction: ACE(30-1232) + ACEIs => ACEIs:ACE(30-1232)
Location: extracellular region
References, PMID: 24935917, 1372856, 3243821, 1712710, 1893642, 2442550, 17094051, 6199136, 6323221, 17547476, 6099737, 1322206, 6097266, 12724335, 2539762, 9269955, 2853660, 1712267, 383475, 15003987, 9211084, 17506591, 1414922, 2994984, 1691402, 8480624, 6301835, 17355163, 10499560, 2068835, 2550647, 7774515, 2839326, 7527326, 2483429, 19337528, 6303766, 2422495, 12953850, 9112065, 17482898, 1720384, 2527528, 6328983, 18046976, 21377823

Step 16: CES1 trimer hydrolyses ACEI pro-drugs to ACEIs
Reaction: H2O + ACEI pro-drugs => hydrolysed ACEIs + Alcohol + H+
Location: endoplasmic reticulum lumen
Enzyme or catalyst: CES1 trimer, carboxylesterase activity (EC 3.1.1.1)
Where:
  ACEI pro-drugs = any of benazepril, cilazapril, enalapril, fosinopril, imidapril, perindopril, quinapril, ramipril, spirapril, trandolapril, zofenopril, moexipril, temocapril
  benazepril = benazepril [Guide to Pharmacology:6374]
  cilazapril = cilazapril [Guide to Pharmacology:6459]
  enalapril = enalapril [Guide to Pharmacology:6322]
  fosinopril = fosinopril [Guide to Pharmacology:6456]
  imidapril = imidapril [Guide to Pharmacology:6377]
  perindopril = perindopril [Guide to Pharmacology:6367]
  quinapril = quinapril [Guide to Pharmacology:6350]
  ramipril = ramipril [Guide to Pharmacology:6339]
  spirapril = spirapril [Guide to Pharmacology:6575]
  trandolapril = trandolapril [Guide to Pharmacology:6453]
  zofenopril = zofenopril [Guide to Pharmacology:6462]
  moexipril = moexipril [Guide to Pharmacology:6571]
  temocapril = Temocapril [PubChem Compound:443874]
  hydrolysed ACEIs = any of benazeprilat, cilazaprilat, enalaprilat, fosinoprilat, imidaprilat, perindoprilat, quinaprilat, ramiprilat, spiraprilat, trandolaprilat, zofenoprilat, moexiprilat, temocaprilat
  enalaprilat = enalaprilat [Guide to Pharmacology:6332]
  CES1 trimer = complex of 3 Homologues of CES1
  Homologues of CES1 = any of CES1, LOC100736962
References, PMID: 7980644, 24141856, 26076923, 9169443

Members (15): ACE, ACE2, AGT, ATP6AP2, CES1, CTSD, CTSZ, ENPEP, GZMH, I3LDA9, I3LP35, LOC100154047, LOC100736962, MME, REN

These steps make up the pathway: Metabolism of Angiotensinogen to Angiotensins
Reactome R-SSC-2022377; GO: angiotensin maturation (GO:0002003)

Parent pathway: Peptide hormone metabolism

References, PMID: 20380117, 22389749, 21945916, 12676165, 20418269, 22410251, 21499495, 17229979, 18793332, 17509892, 21956534